# RNA biosynthesis > DNA-dependent RNA polymerase (Pol) complexes > regulatory subunits > subunit 10

Organism: Galdieria sulphuraria
Source: MapMan bin assignment (Mercator4 X4, Ensembl Plants 39)

Genes assigned to this bin (1):
- Gasu_24140 (DNA-directed RNA Polymerase II subunit L)

Identifier: 15.1.6.8
Parent bin: RNA biosynthesis > DNA-dependent RNA polymerase (Pol) complexes > regulatory subunits
